A KEGG organism pathway
Organism: Thalassomonas actiniarum (Prokaryotes > Bacteria > other Gammaproteobacteria > Thalassomonas)
Projected from a reference pathway through KEGG orthologs, so not all of it need apply to this organism.

[Reaction sequence 1]
1. 5-Phospho-alpha-D-ribose 1-diphosphate <=> 1-(5-Phospho-D-ribosyl)-ATP. 1-(5-Phospho-D-ribosyl)-ATP + Diphosphate <=> ATP + 5-Phospho-alpha-D-ribose 1-diphosphate (R01071, EC 2.4.2.17). Catalysed by ATP phosphoribosyltransferase: hisG (SG35_009895).
2. 1-(5-Phospho-D-ribosyl)-ATP => Phosphoribosyl-AMP. 1-(5-Phospho-D-ribosyl)-ATP + H2O <=> Phosphoribosyl-AMP + Diphosphate (R04035, EC 3.6.1.31). Catalysed by phosphoribosyl-AMP cyclohydrolase / phosphoribosyl-ATP pyrophosphohydrolase: SG35_009860.
3. Phosphoribosyl-AMP => 5-(5-Phospho-D-ribosylaminoformimino)-1-(5-phosphoribosyl)-imidazole-4-carboxamide. Phosphoribosyl-AMP + H2O <=> 5-(5-Phospho-D-ribosylaminoformimino)-1-(5-phosphoribosyl)-imidazole-4-carboxamide (R04037, EC 3.5.4.19). Catalysed by phosphoribosyl-AMP cyclohydrolase / phosphoribosyl-ATP pyrophosphohydrolase: SG35_009860.
4. 5-(5-Phospho-D-ribosylaminoformimino)-1-(5-phosphoribosyl)-imidazole-4-carboxamide <=> N-(5'-Phospho-D-1'-ribulosylformimino)-5-amino-1-(5''-phospho-D-ribosyl)-4-imidazolecarboxamide (R04640, EC 5.3.1.16). Catalysed by phosphoribosylformimino-5-aminoimidazole carboxamide ribotide isomerase: hisA (SG35_009870).
5. N-(5'-Phospho-D-1'-ribulosylformimino)-5-amino-1-(5''-phospho-D-ribosyl)-4-imidazolecarboxamide => D-erythro-1-(Imidazol-4-yl)glycerol 3-phosphate. N-(5'-Phospho-D-1'-ribulosylformimino)-5-amino-1-(5''-phospho-D-ribosyl)-4-imidazolecarboxamide + L-Glutamine <=> D-erythro-1-(Imidazol-4-yl)glycerol 3-phosphate + 1-(5'-Phosphoribosyl)-5-amino-4-imidazolecarboxamide + L-Glutamate (R04558, EC 4.3.2.10). Catalysed by imidazole glycerol-phosphate synthase subunit HisF: hisF (SG35_009865); imidazole glycerol-phosphate synthase subunit HisH: hisH (SG35_009875).
6. D-erythro-1-(Imidazol-4-yl)glycerol 3-phosphate => 3-(Imidazol-4-yl)-2-oxopropyl phosphate. D-erythro-1-(Imidazol-4-yl)glycerol 3-phosphate <=> 3-(Imidazol-4-yl)-2-oxopropyl phosphate + H2O (R03457, EC 4.2.1.19). Catalysed by imidazoleglycerol-phosphate dehydratase / histidinol-phosphatase: hisB (SG35_009880).
7. 3-(Imidazol-4-yl)-2-oxopropyl phosphate <=> L-Histidinol phosphate. L-Histidinol phosphate + 2-Oxoglutarate <=> 3-(Imidazol-4-yl)-2-oxopropyl phosphate + L-Glutamate (R03243, EC 2.6.1.9). Catalysed by histidinol-phosphate aminotransferase: hisC (SG35_009885).
8. L-Histidinol phosphate => L-Histidinol. L-Histidinol phosphate + H2O <=> L-Histidinol + Orthophosphate (R03013, EC 3.1.3.15). Catalysed by imidazoleglycerol-phosphate dehydratase / histidinol-phosphatase: hisB.
9. L-Histidinol => L-Histidinal. L-Histidinol + NAD+ <=> L-Histidinal + NADH + H+ (R03012, EC 1.1.1.23). Catalysed by histidinol dehydrogenase: hisD (SG35_009890).
10. L-Histidinal => L-Histidine. L-Histidinal + H2O + NAD+ <=> L-Histidine + NADH + H+ (R01163, EC 1.1.1.23). Catalysed by histidinol dehydrogenase: hisD.

[Reaction sequence 2]
1. L-Histidine => Urocanate. L-Histidine <=> Urocanate + Ammonia (R01168, EC 4.3.1.3). Catalysed by histidine ammonia-lyase: hutH (SG35_024590).
2. Urocanate => 4-Imidazolone-5-propanoate. 4-Imidazolone-5-propanoate <=> Urocanate + H2O (R02914, EC 4.2.1.49). Catalysed by urocanate hydratase: hutU (SG35_024585).
3. 4-Imidazolone-5-propanoate => N-Formimino-L-glutamate. 4-Imidazolone-5-propanoate + H2O <=> N-Formimino-L-glutamate (R02288, EC 3.5.2.7). Catalysed by imidazolonepropionase: SG35_024575.
4. N-Formimino-L-glutamate => N-Formyl-L-glutamate. N-Formimino-L-glutamate + H2O <=> N-Formyl-L-glutamate + Ammonia (R02286, EC 3.5.3.13). Catalysed by formimidoylglutamate deiminase: SG35_001760.
5. N-Formyl-L-glutamate => L-Glutamate. N-Formyl-L-glutamate + H2O <=> Formate + L-Glutamate (R00525, EC 3.5.1.68). Catalysed by N-formylglutamate deformylase: hutG (SG35_001755).

The pathway described above: Histidine metabolism - Thalassomonas actiniarum
KEGG pathway tact00340
Class: Metabolism > Amino acid metabolism

[Modules complete in this genome]
Histidine biosynthesis, PRPP => histidine (M00026)
Histidine degradation, histidine => N-formiminoglutamate => glutamate (M00045)
